Organism: Streptomyces griseoaurantiacus. Proteins placed by automatic annotation (unreviewed entries).

Sub-pathway: phenylpyruvate from prephenate
Step 1 of 1: prephenate dehydratase (EC 4.2.1.51). Genes: pheA (OHN36_16530, A0A1G7F0L3)
  prephenate + H(+) = 3-phenylpyruvate + CO2 + H2O [RHEA:21648]

Not placed at a step:
Other members. Genes: OHN36_23050 (A0A1G7C5H7)

Pathway: L-phenylalanine biosynthesis (amino-acid biosynthesis) in Streptomyces griseoaurantiacus.
